2494702.15 (emmamglass/ProbioticsAndWomensHealth): Thiamine metabolism
Organism: Enterobacter huaxiensis
9 reactions and 12 genes.
The model file names no subsystems; reactions are grouped by the subsystem or pathway that their identifiers have in BiGG, VMH, KEGG or MetaCyc, so a group may be only a fragment of its pathway.
Gene identifiers with a prefix, such as ebg:FAI37_14285, appear to be sequence matches in KEGG and can belong to other species.

reaction | equation | compartment | EC | gene rule | PMID
Hydroxymethylpyrimidine Kinase (Phosphorylating) | Toxopyrimidine + ATP <=> ADP + H+ + 4-Amino-5-phosphomethyl-2-methylpyrimidine | cytosol | 2.7.1.49 | ebg:FAI37_14285 or pit:PIN17_A0736 | -
Hydroxymethylpyrimidine Phosphokinase | 4-Amino-5-phosphomethyl-2-methylpyrimidine + ATP <=> 4-Amino-2-methyl-5-diphosphomethylpyrimidine + ADP | cytosol | 2.7.4.7 | ebg:FAI37_14285 or pit:PIN17_A0736 | -
Tmp-Ppase | H+ + 4-Methyl-5--2-phosphoethyl-thiazole + 4-Amino-2-methyl-5-diphosphomethylpyrimidine <=> PPi + Thiamine phosphate | cytosol | 2.5.1.3 | eclz:LI64_01450 | -
ATP:thiamine phosphotransferase | Thiamine phosphate + ADP => Thiamin + ATP | cytosol | 2.7.1.89 | eas:Entas_1639 | -
Rxnqt-4191.D | H2O + Thiamine phosphate => Phosphate + H+ + Thiamin | cytosol | 3.1.3.-, 3.1.3.100, 3.1.3.2 | eas:Entas_0882 or psuu:Psuf_007680 or echg:FY206_02545 or llm:llmg_1854 | -
ATP:thiamin-phosphate phosphotransferase | ATP + Thiamine phosphate => ADP + TPP | cytosol | 2.7.4.16 | mpur:MARPU_05050 or eau:DI57_13770 | -
Thiamin Diphosphate Phosphohydrolase | H2O + TPP <=> Phosphate + H+ + Thiamine phosphate | cytosol | 3.6.1.15 | psuu:Psuf_007680 or echg:FY206_02545 | -
Hydroxyethylthiazole Kinase | 4-Methyl-5--2-hydroxyethyl-thiazole + ATP <=> 4-Methyl-5--2-phosphoethyl-thiazole + ADP + H+ | cytosol | 2.7.1.50 | ern:BFV67_14395 | -
1-Deoxy-D-Xylulose-5-Phosphate Synthase | Pyruvate + H+ + Glyceraldehyde3-phosphate => CO2 + 1-deoxy-D-xylulose5-phosphate | cytosol | 2.2.1.7 | eas:Entas_0920 | -